Pathway: Phenylalanine, tyrosine and tryptophan biosynthesis - Actinomadura graeca
KEGG pathway agra00400
Organism: Actinomadura graeca (Prokaryotes > Bacteria > Actinomycetota > Actinomadura)
Derived from the reference map by orthology, which does not show that the pathway is active here.
Only part of this genome's gene assignments is listed here.
Class: Metabolism > Amino acid metabolism

Tryptophan biosynthesis, chorismate => tryptophan (module M00023, complete in this genome)
1) Chorismate => Anthranilate. Reaction R00985 or R00986.
2) Anthranilate <=> N-(5-Phospho-D-ribosyl)anthranilate. N-(5-Phospho-D-ribosyl)anthranilate + Diphosphate <=> Anthranilate + 5-Phospho-alpha-D-ribose 1-diphosphate (R01073, EC 2.4.2.18). Catalysed by anthranilate phosphoribosyltransferase: trpD (AGRA3207_006742).
3) N-(5-Phospho-D-ribosyl)anthranilate <=> 1-(2-Carboxyphenylamino)-1-deoxy-D-ribulose 5-phosphate (R03509, EC 5.3.1.24). Catalysed by phosphoribosyl isomerase A: priA (AGRA3207_006919).
4) 1-(2-Carboxyphenylamino)-1-deoxy-D-ribulose 5-phosphate <=> Indoleglycerol phosphate. 1-(2-Carboxyphenylamino)-1-deoxy-D-ribulose 5-phosphate <=> Indoleglycerol phosphate + CO2 + H2O (R03508, EC 4.1.1.48). Catalysed by indole-3-glycerol phosphate synthase: trpC (AGRA3207_006936).
5) Indoleglycerol phosphate <=> L-Tryptophan. L-Serine + Indoleglycerol phosphate <=> L-Tryptophan + D-Glyceraldehyde 3-phosphate + H2O (R02722, EC 4.2.1.20). Catalysed by tryptophan synthase beta chain: trpB (AGRA3207_006937).

Shikimate pathway, phosphoenolpyruvate + erythrose-4P => chorismate (module M00022, partly present)
1) Phosphoenolpyruvate + D-Erythrose 4-phosphate => 2-Dehydro-3-deoxy-D-arabino-heptonate 7-phosphate. Phosphoenolpyruvate + D-Erythrose 4-phosphate + H2O <=> 2-Dehydro-3-deoxy-D-arabino-heptonate 7-phosphate + Orthophosphate (R01826, EC 2.5.1.54). Catalysed by 3-deoxy-7-phosphoheptulonate synthase: aroF (AGRA3207_006772).
2) 2-Dehydro-3-deoxy-D-arabino-heptonate 7-phosphate => 3-Dehydroquinate. Reaction R03083.
3) 3-Dehydroquinate <=> 3-Dehydroshikimate. 3-Dehydroquinate <=> 3-Dehydroshikimate + H2O (R03084, EC 4.2.1.10). Catalysed by 3-dehydroquinate dehydratase II: aroQ (AGRA3207_006867).
4) 3-Dehydroshikimate <=> Shikimate. Reaction R02413.
5) Shikimate => Shikimate 3-phosphate. ATP + Shikimate <=> ADP + Shikimate 3-phosphate (R02412, EC 2.7.1.71). Catalysed by shikimate kinase: AGRA3207_006865.
6) Shikimate 3-phosphate <=> 5-O-(1-Carboxyvinyl)-3-phosphoshikimate. Phosphoenolpyruvate + Shikimate 3-phosphate <=> Orthophosphate + 5-O-(1-Carboxyvinyl)-3-phosphoshikimate (R03460, EC 2.5.1.19). Catalysed by 3-phosphoshikimate 1-carboxyvinyltransferase: aroA (AGRA3207_006005).
7) 5-O-(1-Carboxyvinyl)-3-phosphoshikimate => Chorismate. 5-O-(1-Carboxyvinyl)-3-phosphoshikimate <=> Chorismate + Orthophosphate (R01714, EC 4.2.3.5). Catalysed by chorismate synthase: aroC (AGRA3207_006864).

Phenylalanine biosynthesis, chorismate => phenylpyruvate => phenylalanine (module M00024, partly present)
1) Chorismate <=> Prephenate (R01715, EC 5.4.99.5). Catalysed by chorismate mutase: aroH (AGRA3207_006998).
2) Prephenate => Phenylpyruvate. Prephenate <=> Phenylpyruvate + H2O + CO2 (R01373, EC 4.2.1.51). Catalysed by prephenate dehydratase: pheA (AGRA3207_004038).
3) Phenylpyruvate <=> L-Phenylalanine. L-Phenylalanine + 2-Oxoglutarate <=> Phenylpyruvate + L-Glutamate (R00694, EC 2.6.1.1). Catalysed by aspartate aminotransferase: AGRA3207_007687.

Further reactions
* 3-(4-Hydroxyphenyl)pyruvate <=> L-Tyrosine. L-Tyrosine + 2-Oxoglutarate <=> 3-(4-Hydroxyphenyl)pyruvate + L-Glutamate (R00734, EC 2.6.1.1). Catalysed by aspartate aminotransferase: AGRA3207_007687.
* L-Arogenate => L-Phenylalanine. L-Arogenate <=> L-Phenylalanine + H2O + CO2 (R00691, EC 4.2.1.51). Catalysed by prephenate dehydratase: pheA.
* Indoleglycerol phosphate <=> Indole. Indoleglycerol phosphate <=> Indole + D-Glyceraldehyde 3-phosphate (R02340, EC 4.2.1.20). Catalysed by tryptophan synthase beta chain: trpB.
* Indole => L-Tryptophan. L-Serine + Indole <=> L-Tryptophan + H2O (R00674, EC 4.2.1.20). Catalysed by tryptophan synthase beta chain: trpB.

Modules complete in this genome
* Tryptophan biosynthesis, chorismate => tryptophan (M00023)
